Tetrahydrofolate biosynthesis in Pleomorphomonas diazotrophica

Class: Cofactor biosynthesis. Proteins placed by automatic annotation (unreviewed entries).

Sub-pathway: 2-amino-4-hydroxy-6-hydroxymethyl-7,8-dihydropteridine diphosphate from 7,8-dihydroneopterin triphosphate
Step 3 of 4: dihydroneopterin aldolase (EC 4.1.2.25). Genes: folB (CXZ10_11940, A0A1I4SBN6)
  7,8-dihydroneopterin = 6-hydroxymethyl-7,8-dihydropterin + glycolaldehyde [RHEA:10540]

Sub-pathway: 7,8-dihydrofolate from 2-amino-4-hydroxy-6-hydroxymethyl-7,8-dihydropteridine diphosphate and 4-aminobenzoate
Step 1 of 2: dihydropteroate synthase (EC 2.5.1.15). Genes: folP (CXZ10_11945, A0A1I4SB98)
  (7,8-dihydropterin-6-yl)methyl diphosphate + 4-aminobenzoate = 7,8-dihydropteroate + diphosphate [RHEA:19949]
Step 2 of 2: tetrahydrofolate synthase (EC 6.3.2.17); dihydrofolate synthase (EC 6.3.2.12). Genes: CXZ10_13995 (A0A1I4ST67)
  (6S)-5,6,7,8-tetrahydrofolyl-(gamma-L-Glu)(n) + L-glutamate + ATP = (6S)-5,6,7,8-tetrahydrofolyl-(gamma-L-Glu)(n+1) + ADP + phosphate + H(+) [RHEA:10580]
  7,8-dihydropteroate + L-glutamate + ATP = 7,8-dihydrofolate + ADP + phosphate + H(+) [RHEA:23584]
  10-formyltetrahydrofolyl-(gamma-L-Glu)(n) + L-glutamate + ATP = 10-formyltetrahydrofolyl-(gamma-L-Glu)(n+1) + ADP + phosphate + H(+) [RHEA:51904]
  (6R)-5,10-methylenetetrahydrofolyl-(gamma-L-Glu)(n) + L-glutamate + ATP = (6R)-5,10-methylenetetrahydrofolyl-(gamma-L-Glu)(n+1) + ADP + phosphate + H(+) [RHEA:51912]

Sub-pathway: 5,6,7,8-tetrahydrofolate from 7,8-dihydrofolate
Step 1 of 1: dihydrofolate reductase (EC 1.5.1.3). Genes: CXZ10_01365 (A0A1I4VF79)
  (6S)-5,6,7,8-tetrahydrofolate + NADP(+) = 7,8-dihydrofolate + NADPH + H(+) [RHEA:15009]

Not placed at a step:
Other members. Genes: folK (CXZ10_11935, A0A1I4SB86)
